Protein lipoylation via endogenous pathway in Permianibacter aggregans

Class: Protein modification. Proteins placed by automatic annotation (unreviewed entries).

Sub-pathway: protein N(6)-(lipoyl)lysine from octanoyl-[acyl-carrier-protein]
Step 1 of 2: lipoyl(octanoyl) transferase (EC 2.3.1.181). Genes: lipB (EV696_1356, A0A4V3D653)
  octanoyl-[ACP] + L-lysyl-[protein] = N(6)-octanoyl-L-lysyl-[protein] + holo-[ACP] + H(+) [RHEA:17665]
Step 2 of 2: lipoyl synthase (EC 2.8.1.8). Genes: lipA (EV696_1355, A0A4R6U9B5)
  [[Fe-S] cluster scaffold protein carrying a second [4Fe-4S](2+) cluster] + N(6)-octanoyl-L-lysyl-[protein] + 2 oxidized [2Fe-2S]-[ferredoxin] + 2 S-adenosyl-L-methionine + 4 H(+) = [[Fe-S] cluster scaffold protein] + N(6)-[(R)-dihydrolipoyl]-L-lysyl-[protein] + 4 Fe(3+) + 2 hydrogen sulfide + 2 5'-deoxyadenosine + 2 L-methionine + 2 reduced [2Fe-2S]-[ferredoxin] [RHEA:16585]
